EMBL GEMs Halobacillus kuroshimensis DSM 18393: Tyrosine, Tryptophan, and Phenylalanine Metabolism
Organism: Halobacillus kuroshimensis DSM 18393
17 reactions and 22 genes.
The model file names no subsystems; reactions are grouped by the subsystem or pathway that their identifiers have in BiGG, VMH, KEGG or MetaCyc, so a group may be only a fragment of its pathway.

- D-Erythrose 4-phosphate + H2O + Phosphoenolpyruvate => 2-Dehydro-3-deoxy-D-arabino-heptonate 7-phosphate + Phosphate in the cytosol. 3-deoxy-D-arabino-heptulosonate 7-phosphate synthetase (EC 2.5.1.54), encoded by WP_027955116.1.
- 2-Dehydro-3-deoxy-D-arabino-heptonate 7-phosphate => 3-Dehydroquinate + Phosphate in the cytosol. 3-dehydroquinate synthase (EC 4.2.3.4), encoded by WP_027954415.1 or WP_027955414.1.
- 3-Dehydroquinate => 3-Dehydroshikimate + H2O in the cytosol. 3-dehydroquinate dehydratase, irreversible (EC 4.2.1.10), encoded by WP_027955426.1.
- 3-Dehydroshikimate + H+ + NADPH <=> NADP+ + Shikimate in the cytosol. Shikimate dehydrogenase (EC 1.1.1.282), encoded by WP_084163116.1.
- ATP + Shikimate => ADP + H+ + Shikimate 5-phosphate in the cytosol. Shikimate kinase (EC 2.7.1.71), encoded by WP_027955414.1.
- Phosphoenolpyruvate + Shikimate 5-phosphate <=> 5-O-(1-Carboxyvinyl)-3-phosphoshikimate + Phosphate in the cytosol. 3-phosphoshikimate 1-carboxyvinyltransferase (EC 2.5.1.19), encoded by WP_027954411.1.
- 5-O-(1-Carboxyvinyl)-3-phosphoshikimate => Chorismate + Phosphate in the cytosol. Chorismate synthase (EC 4.2.3.5), encoded by WP_027954416.1.
- Chorismate + L-Glutamine => Anthranilate + L-Glutamate + H+ + Pyruvate in the cytosol. Anthranilate synthase (EC 4.1.3.27), encoded by WP_027956683.1 or (WP_027956099.1 and WP_027956105.1).
- Anthranilate + 5-Phospho-alpha-D-ribose 1-diphosphate => Diphosphate + N-(5-Phospho-D-ribosyl)anthranilate in the cytosol. Anthranilate phosphoribosyltransferase (EC 2.4.2.18), encoded by WP_027956104.1 or WP_027956683.1.
- N-(5-Phospho-D-ribosyl)anthranilate => 1-(2-Carboxyphenylamino)-1-deoxy-D-ribulose 5-phosphate in the cytosol. Phosphoribosylanthranilate isomerase (irreversible) (EC 5.3.1.24), encoded by WP_027956102.1.
- 1-(2-Carboxyphenylamino)-1-deoxy-D-ribulose 5-phosphate + H+ => C'-(3-Indolyl)-glycerol 3-phosphate + CO2 + H2O in the cytosol. Indole-3-glycerol-phosphate synthase (EC 4.1.1.48), encoded by WP_027956103.1 or WP_027956683.1.
- C'-(3-Indolyl)-glycerol 3-phosphate + L-Serine => Glyceraldehyde 3-phosphate + H2O + L-Tryptophan in the cytosol. Tryptophan synthase (indoleglycerol phosphate) (EC 4.2.1.20), encoded by WP_027956100.1 and WP_027956101.1.
- 2-Oxoglutarate + L-Phenylalanine <=> L-Glutamate + Phenylpyruvate in the cytosol. Phenylalanine transaminase (EC 2.6.1.9), encoded by WP_027954413.1 or WP_027954544.1 or WP_027956310.1.
- 2-Oxoglutarate + L-Tyrosine <=> 3-(4-Hydroxyphenyl)pyruvate + L-Glutamate in the cytosol. Tyrosine transaminase (EC 2.6.1.1, 2.6.1.5, 2.6.1.57), encoded by WP_027954413.1 or WP_027954544.1 or WP_027956310.1.
- Chorismate => Prephenate in the cytosol. Chorismate mutase (EC 5.4.99.5), encoded by WP_027954414.1 or WP_027955116.1 or WP_027955271.1.
- NAD+ + Prephenate => 3-(4-Hydroxyphenyl)pyruvate + CO2 + NADH in the cytosol. Prephenate dehydrogenase (EC 1.3.1.12), encoded by WP_027954412.1.
- H+ + Prephenate => CO2 + H2O + Phenylpyruvate in the cytosol. Prephenate dehydratase (EC 4.2.1.91), encoded by WP_027955272.1.